L-asparagine biosynthesis in Sphaeramia orbicularis

Class: Amino-acid biosynthesis. Proteins placed by automatic annotation (unreviewed entries).

Sub-pathway: L-asparagine from L-aspartate (L-Gln route)
Step 1 of 1: asparagine synthase (glutamine-hydrolyzing) (EC 6.3.5.4). Genes: asns (A0A672ZQ54)
  L-aspartate + L-glutamine + ATP + H2O = L-asparagine + L-glutamate + AMP + diphosphate + H(+) [RHEA:12228]
